One subsystem of EMBL GEMs Amphibacillus xylanus NBRC 15112, a genome-scale metabolic model of Amphibacillus xylanus NBRC 15112: 11 reactions and 11 genes.
The model file names no subsystems; reactions are grouped by the subsystem or pathway that their identifiers have in BiGG, VMH, KEGG or MetaCyc, so a group may be only a fragment of its pathway.

1. Alanyl aminopeptidase (cys-gly), EC 3.4.13.18
   Cys-Gly + H2O => L-Cysteine + Glycine  (cytosol)
   Genes: WP_015009796.1 or WP_015009929.1

2. Cysteine synthase  Thiosulfate, EC 2.5.1.47, 2.5.1.49, 4.2.99.8
   O-Acetyl-L-serine + Reduced thioredoxin + Thiosulfate <=> Acetate + L-Cysteine + H+ + Sulfite + Oxidized thioredoxin  (cytosol)
   Genes: WP_015008825.1

3. Cysteine desulfurase
   L-Cysteine => L-Alanine + Sulfur  (cytosol)
   Genes: WP_015009796.1

4. Sulfate adenyltransferase, EC 2.7.7.4
   ATP + GTP + H2O + Sulfate => Adenosine 5'-phosphosulfate + GDP + Phosphate + Diphosphate  (cytosol)
   Genes: WP_015008860.1

5. Adenylyl-sulfate kinase, EC 2.7.1.25
   Adenosine 5'-phosphosulfate + ATP => ADP + H+ + 3'-Phosphoadenylyl sulfate  (cytosol)
   Genes: WP_015010731.1

6. Phosphoadenylyl-sulfate reductase (thioredoxin), EC 1.8.4.8
   3'-Phosphoadenylyl sulfate + Reduced thioredoxin => 2 H+ + Adenosine 3',5'-bisphosphate + Sulfite + Oxidized thioredoxin  (cytosol)
   Genes: WP_015009708.1

7. 3',5'-bisphosphate nucleotidase, EC 3.1.3.7
   H2O + Adenosine 3',5'-bisphosphate => AMP + Phosphate  (cytosol)

8. Serine O-acetyltransferase, EC 2.3.1.30
   Acetyl-CoA + L-Serine <=> O-Acetyl-L-serine + CoA  (cytosol)
   Genes: WP_015008840.1 or WP_015010530.1

9. Cysteine synthase, EC 2.5.1.65
   O-Acetyl-L-serine + Hydrogen sulfide => Acetate + L-Cysteine + H+  (cytosol)
   Genes: WP_015010808.1

10. Cysteine synthase, EC 2.5.1.47, 2.5.1.65
   O-Acetyl-L-serine + Hydrogen sulfide => Acetate + L-Cysteine  (cytosol)
   Genes: WP_015008825.1

11. O-acetyl-L-serine sulfhydrylase, EC 2.5.1.47
   O-Acetyl-L-serine + Thiosulfate => Acetate + S-Sulfo-L-cysteine  (cytosol)
   Genes: WP_015008825.1 or WP_015010232.1 or WP_015010702.1

Genes: WP_015010731.1, WP_015008825.1, WP_015009796.1, WP_015009929.1, WP_015010808.1, WP_015009708.1, WP_015008860.1, WP_015008840.1, WP_015010530.1, WP_015010232.1, WP_015010702.1

Subsystem: Cysteine Metabolism